superpathway of sulfate assimilation and cysteine biosynthesis

Organism: Synechococcus elongatus PCC 7942
Source: SynelCyc 26.5
This pathway was predicted computationally in this organism.

Identifier: SULFATE-CYS-PWY
Pathway class: Sulfur Compound Metabolism
Sub-pathways: L-serine biosynthesis; L-cysteine biosynthesis I; sulfate reduction I (assimilatory)
Linked pathways: 3-phospho-D-glycerate -> glycolysis I (from glucose 6-phosphate)
Evidence: computational

Reaction steps:
[L-serine biosynthesis]
1. 3-phospho-D-glycerate + NAD+ => H+ + 3-phospho-hydroxypyruvate + NADH (EC 1.1.1.95; PGLYCDEHYDROG-RXN)
   enzyme: D-3-phosphoglycerate dehydrogenase, encoded by serA (SYNPCC7942_1501)
2. L-glutamate + 3-phospho-hydroxypyruvate => 3-phospho-L-serine + 2-oxoglutarate (EC 2.6.1.52; PSERTRANSAM-RXN)
   no enzyme is linked to this step in the database
3. 3-phospho-L-serine + H2O => L-serine + phosphate (EC 3.1.3.3; RXN0-5114)
   no enzyme is linked to this step in the database
[sulfate activation for sulfonation]
4. H+ + sulfate + ATP => adenosine 5'-phosphosulfate + diphosphate (EC 2.7.7.4; SULFATE-ADENYLYLTRANS-RXN)
   enzyme: sulfate adenylyltransferase, encoded by sat (SYNPCC7942_0295); inhibited by p-nitrophenyl sulfate (competitive); evidence: experimental, PMID 16999035
5. adenosine 5'-phosphosulfate + ATP => H+ + 3'-phosphoadenylyl-sulfate + ADP (EC 2.7.1.25; ADENYLYLSULFKIN-RXN)
   enzyme: adenylylsulfate kinase, encoded by cysC (SYNPCC7942_0939)
[sulfate reduction I (assimilatory)]
6. 3'-phosphoadenylyl-sulfate + a reduced thioredoxin => adenosine 3',5'-bisphosphate + sulfite + an oxidized thioredoxin + 2 H+ (EC 1.8.4.8; 1.8.4.8-RXN)
   enzyme: phosphoadenosine phosphosulfate reductase, encoded by cysH (SYNPCC7942_2506); located in cytosol; evidence: experimental, PMID 1463852
7. 5 H+ + sulfite + 3 NADPH => 3 H2O + 3 NADP+ + hydrogen sulfide (EC 1.8.1.2; SULFITE-REDUCT-RXN)
   enzyme: sulfite reductase-(NADPH), encoded by sir (SYNPCC7942_0019); evidence: computational, PMID 15189570
[L-cysteine biosynthesis I]
8. L-serine + acetyl-CoA => O-acetyl-L-serine + coenzyme A (EC 2.3.1.30; SERINE-O-ACETTRAN-RXN)
   enzyme: serine O-acetyltransferase, encoded by cysE (SYNPCC7942_2420); located in cytosol
   enzyme: serine acetyltransferase, encoded by srpH (SYNPCC7942_B2663); located in cytosol; evidence: experimental, PMID 7603442
9. O-acetyl-L-serine + hydrogen sulfide => H+ + L-cysteine + acetate (EC 2.5.1.47; ACSERLY-RXN)
   enzyme: cysteine synthase, encoded by cysK (SYNPCC7942_1466); evidence: experimental, PMID 16999035
   enzyme: cysteine synthase A, encoded by srpD (SYNPCC7942_B2623)
   enzyme: O-acetyl-L-serine (thio)-lyase, encoded by srpG (SYNPCC7942_B2664); evidence: experimental, PMID 7603442
   enzyme: O-acetylhomoserine/O-acetylserine sulfhydrylase, encoded by metY (SYNPCC7942_0370)
   enzyme: cysteine synthase, encoded by cysM (SYNPCC7942_0171)

Genes (12): serA, sat, cysC, cysH, sir, cysE, srpH, cysK, srpD, srpG, metY, cysM
